One subsystem of Path2Models BMID000000140792, a genome-scale metabolic model of Drosophila sechellia: 16 reactions and 17 genes.
The model assigns no subsystems; reactions are grouped by the KEGG pathway of their KEGG reaction, so a group may be only a fragment of its pathway. Arrows are two-way because the pipeline did not curate directions.

1. 5,6-Dihydrouracil:NADP+ oxidoreductase, EC 1.3.1.1, 1.3.1.2
   H(+) + uracil + NADPH <-> NADP(+) + 5,6-dihydrouracil  (intracellular)
   Genes: su(r)

2. 5,6-Dihydrouracil amidohydrolase, EC 3.5.2.2
   H2O + 5,6-dihydrouracil <-> H(+) + N-carbamoyl-beta-alaninate  (intracellular)
   Genes: CRMP

3. N-Carbamoyl-beta-alanine amidohydrolase, EC 3.5.1.6
   2 H(+) + H2O + N-carbamoyl-beta-alaninate <-> CO(2) + beta-alanine zwitterion + NH4(+)  (intracellular)
   Genes: pyd3

4. Nalpha-(beta-alanyl)-L-histidine hydrolase, EC 3.4.13.18, 3.4.13.20, 3.4.13.3
   carnosine zwitterion + H2O <-> L-histidine zwitterion + beta-alanine zwitterion  (intracellular)
   Genes: Cndp2

5. beta-alanine:2-oxoglutarate aminotransferase, EC 2.6.1.19, 2.6.1.55
   3-oxopropanoate + L-glutamate <-> beta-alanine zwitterion + 2-oxoglutarate  (intracellular)
   Genes: Gabat

6. L-aspartate 1-carboxy-lyase (beta-alanine-forming), EC 4.1.1.11, 4.1.1.15
   H(+) + L-aspartate(1-) <-> CO(2) + beta-alanine zwitterion  (intracellular)
   Genes: Gad1 or b

7. 3-aminopropanal:NAD+ oxidoreductase, EC 1.2.1.-, 1.2.1.19, 1.2.1.3, 1.2.1.5, 1.2.1.8
   H2O + 3-ammoniopropanal + NAD(+) <-> 2 H(+) + NADH(2-) + beta-alanine zwitterion  (intracellular)
   Genes: LOC6617108 or Aldh7A1 or Aldh

8. L-Alanine:3-oxopropanoate aminotransferase, EC 2.6.1.18
   3-oxopropanoate + L-alanine zwitterion <-> beta-alanine zwitterion + pyruvate  (intracellular)
   Genes: Gabat

9. 4-aminobutanal:NAD+ 1-oxidoreductase, EC 1.2.1.-, 1.2.1.19, 1.2.1.3
   H2O + 4-ammoniobutanal + NAD(+) <-> 2 H(+) + NADH(2-) + 4-aminobutanoate  (intracellular)
   Genes: LOC6617108 or Aldh7A1 or Aldh

10. 3-Oxopropanoate:NAD+ oxidoreductase (decarboxylating, CoA-acetylating), EC 1.2.1.-, 1.2.1.18, 1.2.1.27
   CoA + 3-oxopropanoate + NAD(+) <-> NADH(2-) + CO(2) + acetyl-CoA(4-)  (intracellular)
   Genes: LOC6615866

11. 3-Oxopropanoate:NADP+ oxidoreductase (decarboxylating, CoA-acetylating), EC 1.2.1.-, 1.2.1.18
   CO(2) + acetyl-CoA(4-) + NADPH <-> CoA + 3-oxopropanoate + NADP(+)  (intracellular)
   Genes: LOC6615866

12. 5,6-Dihydrouracil:NAD+ oxidoreductase, EC 1.3.1.1
   H(+) + NADH(2-) + uracil <-> 5,6-dihydrouracil + NAD(+)  (intracellular)
   Genes: su(r)

13. S-adenosylmethioninamine:spermidine 3-aminopropyltransferase, EC 2.5.1.16, 2.5.1.22
   H(+) + 5'-S-methyl-5'-thioadenosine + spermine(4+) <-> spermidine(3+) + S-adenosylmethioninaminium  (intracellular)
   Genes: Sms or SpdS

14. Propanoyl-CoA:(acceptor) 2,3-oxidoreductase, EC 1.3.8.7, 1.3.99.3
   H(+) + propionyl-CoA(4-) + FAD <-> H(+) + FADH2 + acryloyl-CoA(4-)  (intracellular)
   Genes: Mcad

15. 3-Hydroxypropionyl-CoA hydro-lyase, EC 4.2.1.116, 4.2.1.17
   H2O + acryloyl-CoA(4-) <-> 3-hydroxypropanoyl-CoA(4-)  (intracellular)
   Genes: Mtpalpha or Echs1

16. R03158, EC 3.1.2.4
   H(+) + CoA + 3-hydroxypropanoate <-> 3-hydroxypropanoyl-CoA(4-) + H2O  (intracellular)
   Genes: Hibch

Subsystem: beta-Alanine metabolism